Organism: Eutypa lata UCREL1. Proteins placed by automatic annotation (unreviewed entries).

Sub-pathway: 2-oxobutanoate from L-threonine
Step 1 of 1: threonine ammonia-lyase (EC 4.3.1.19). Genes: UCREL1_11488 (M7SBP8)
  L-threonine = 2-oxobutanoate + NH4(+) [RHEA:22108]

Sub-pathway: L-isoleucine from 2-oxobutanoate
Step 1 of 4: acetolactate synthase (EC 2.2.1.6). Genes: UCREL1_4243 (M7SQI8)
  2 pyruvate + H(+) = (2S)-2-acetolactate + CO2 [RHEA:25249]
Step 3 of 4: dihydroxy-acid dehydratase (EC 4.2.1.9). Genes: UCREL1_10248 (M7SF06), UCREL1_336 (M7T147)
  (2R)-2,3-dihydroxy-3-methylbutanoate = 3-methyl-2-oxobutanoate + H2O [RHEA:24809]
  (2R,3R)-2,3-dihydroxy-3-methylpentanoate = (S)-3-methyl-2-oxopentanoate + H2O [RHEA:27694]

Not placed at a step:
Other members. Genes: UCREL1_4821 (M7SP43), UCREL1_8038 (M7T599)

Pathway: L-isoleucine biosynthesis (amino-acid biosynthesis) in Eutypa lata UCREL1.
